Transport, Outer Membrane in Kingella kingae Vir5453
Subsystem of EMBL GEMs Kingella kingae Vir5453, a genome-scale metabolic model of Kingella kingae Vir5453. It holds 22 reactions and 5 genes.
The model file names no subsystems; reactions are grouped by the subsystem or pathway that their identifiers have in BiGG, VMH, KEGG or MetaCyc, so a group may be only a fragment of its pathway.

1. 3,4DHBZt2 (3_4DHBZt2)
   3,4-Dihydroxybenzoate [extracellular space] ⇌ 3,4-Dihydroxybenzoate [periplasm]

2. 4-Hydroxybenzoate transport (extracellular) (4HBZtex)
   4-Hydroxybenzoate [extracellular space] ⇌ 4-Hydroxybenzoate [periplasm]
   Genes: DQN52_RS00175

3. Benzoate transport via diffusion (extracellular to periplasm) (BZtex)
   Benzoate [extracellular space] ⇌ Benzoate [periplasm]
   Genes: DQN52_RS00175

4. CHOLS LPAREN ex RPAREN (CHOLS_ex)
   Choline sulfate [extracellular space] ⇌ Choline sulfate [periplasm]

5. Fatty acid (dodecanoate) transport via facilitated irreversible diffusion (extracellular to periplasm) (DDCAtexi)
   Dodecanoate (n-C12:0) [extracellular space] → Dodecanoate (n-C12:0) [periplasm]
   Genes: WP_038316887.1

6. Ferrioxamine B fe transport via diffusion extracellular to periplasm (FEROXBFEtex)
   Ferrioxamine-B-fe [extracellular space] ⇌ Ferrioxamine-B-fe [periplasm]

7. Guanine transport via diffusion (extracellular to periplasm) (GUAtex)
   Guanine [extracellular space] ⇌ Guanine [periplasm]
   Genes: DQN52_RS00175

8. Hexadecanoate transport via facilitated irreversible diffusion (extracellular to periplasm) (HDCAtexi)
   Hexadecanoate (n-C16:0) [extracellular space] → Hexadecanoate (n-C16:0) [periplasm]
   Genes: WP_038316887.1

9. Hexadecenoate transport via facilitated irreversible diffusion (extracellular to periplasm) (HDCEAtexi)
   Hexadecenoate (n-C16:1) [extracellular space] → Hexadecenoate (n-C16:1) [periplasm]
   Genes: WP_038316887.1

10. Inosine transport via diffusion (extracellular to periplasm) (INStex)
   Inosine [extracellular space] ⇌ Inosine [periplasm]

11. KDO(2)-lipid IV A transport via vector (periplasm to extracellular) (K2L4Atex)
   KDO(2)-lipid IV(A) [periplasm] → KDO(2)-lipid IV(A) [extracellular space]

12. Octadecanoate transport via facilitated irreversible diffusion (extracellular to periplasm) (OCDCAtexi)
   Octadecanoate (n-C18:0) [extracellular space] → Octadecanoate (n-C18:0) [periplasm]
   Genes: WP_038316887.1

13. Octadecenoate (n-C18:1) transport via facilitated irreversible diffusion (extracellular to periplasm) (OCDCEAtexi)
   Octadecenoate (n-C18:1) [extracellular space] → Octadecenoate (n-C18:1) [periplasm]
   Genes: WP_038316887.1

14. Protoheme transport irreversible out via diffusion (periplasm to extracellular) (PHEMEtiex)
   Protoheme [periplasm] → Protoheme [extracellular space]

15. Toluene  outer membrane porin transport (TOLtex)
   Toluene [extracellular space] ⇌ Toluene [periplasm]
   Genes: DQN52_RS00175

16. Tetradecanoate transport via facilitated irreversible diffusion (extracellular to periplasm) (TTDCAtexi)
   Tetradecanoate (n-C14:0) [extracellular space] → Tetradecanoate (n-C14:0) [periplasm]
   Genes: WP_038316887.1

17. Tetradecenoate transport via facilitated irreversible diffusion (extracellular to periplasm) (TTDCEAtexi)
   Tetradecenoate (n-C14:1) [extracellular space] → Tetradecenoate (n-C14:1) [periplasm]
   Genes: WP_038316887.1

18. Uridine transport via diffusion (extracellular to periplasm) (URItex)
   Uridine [extracellular space] ⇌ Uridine [periplasm]

19. Novobiocin transport via diffusion (extracellular to periplasm) (NOVBCNtex)
   Novobiocin [extracellular space] ⇌ Novobiocin [periplasm]
   Genes: none (spontaneous)

20. Novobiocin transport via TolC system (NOVBCNtpp)
   H+ [periplasm] + Novobiocin [periplasm] → H+ [cytosol] + Novobiocin [extracellular space]
   Genes: WP_032828194.1 and WP_038317163.1 and WP_043903086.1

21. Rifampin transport via diffusion (extracellular to periplasm) (RFAMPtex)
   Rifampin [extracellular space] ⇌ Rifampin [periplasm]
   Genes: none (spontaneous)

22. Rifampin transport via TolC system (RFAMPtpp)
   H+ [periplasm] + Rifampin [periplasm] → H+ [cytosol] + Rifampin [extracellular space]
   Genes: WP_032828194.1 and WP_038317163.1 and WP_043903086.1

Genes: DQN52_RS00175, WP_038316887.1, WP_032828194.1, WP_038317163.1, WP_043903086.1